Organism: Acer truncatum
Source: MapMan bin assignment (PLAZA 5.0)

Genes assigned to this bin (1):
- Atru.chr1.1539

MapMan bin: Coenzyme metabolism > chlorophyll metabolism > chlorophyll biosynthesis > Mg-protoporphyrin IX monomethylester cyclase complex > catalytic component CRD1
Identifier: 7.13.1.3.1
Parent bin: Coenzyme metabolism > chlorophyll metabolism > chlorophyll biosynthesis > Mg-protoporphyrin IX monomethylester cyclase complex
